Virion - Rotavirus - Hemicordylus capensis (graceful crag lizard)
KEGG pathway hcg03271
Organism: Hemicordylus capensis (graceful crag lizard) (Eukaryotes > Animals > Reptiles > Squamata)
The steps and any description are KEGG's general ones. This genome's genes are matched to them by orthology.
Class: Genetic Information Processing > Information processing in viruses

[Genes]
ITGB1 (128329652): integrin beta-1 isoform X1 [K05719]
ITGA2 (128344963): integrin alpha-2 isoform X1 [K06481]
